A KEGG organism pathway
Organism: Mesomycoplasma dispar (Prokaryotes > Bacteria > Mycoplasmatota > Mesomycoplasma)
The steps and any description are KEGG's general ones. This genome's genes are matched to them by orthology.

Reaction sequence 1 (genes listed for only part of it):
1. UMP <=> UDP. ATP + UMP <=> ADP + UDP (R00158, EC 2.7.4.22). Catalysed by uridylate kinase: MDIS_03490.
2. UDP <=> UTP. Reaction R00156. No gene is listed for this step.
3. UTP => CTP. ATP + UTP + Ammonia <=> ADP + Orthophosphate + CTP (R00571, EC 6.3.4.2). Catalysed by CTP synthase: MDIS_01345. Alternatively: ATP + UTP + L-Glutamine + H2O <=> ADP + Orthophosphate + CTP + L-Glutamate (R00573, EC 6.3.4.2). Catalysed by CTP synthase: MDIS_01345.
4. CTP <=> CDP. Reaction R00570. No gene is listed for this step.

Further reactions:
* UDP => dUDP. dUDP + Thioredoxin disulfide + H2O <=> Thioredoxin + UDP (R02018, EC 1.17.4.1). Catalysed by ribonucleoside-diphosphate reductase alpha chain: MDIS_00735; ribonucleoside-diphosphate reductase beta chain: MDIS_00725.
* dTMP => dTDP. ATP + dTMP <=> ADP + dTDP (R02094, EC 2.7.4.9). Catalysed by dTMP kinase: MDIS_03585.
* Uracil => UMP. UMP + Diphosphate <=> Uracil + 5-Phospho-alpha-D-ribose 1-diphosphate (R00966, EC 2.4.2.9). Catalysed by uracil phosphoribosyltransferase: MDIS_02265.
* Uridine <=> Uracil. Uridine + Orthophosphate <=> Uracil + alpha-D-Ribose 1-phosphate (R01876, EC 2.4.2.2). Catalysed by pyrimidine-nucleoside phosphorylase: deoA (MDIS_02275).
* dUMP => dUDP. ATP + dUMP <=> ADP + dUDP (R02098, EC 2.7.4.9). Catalysed by dTMP kinase: MDIS_03585.
* Deoxyuridine => dUMP. ATP + Deoxyuridine <=> ADP + dUMP (R02099, EC 2.7.1.21). Catalysed by thymidine kinase: MDIS_00505.
* Deoxyuridine <=> Uracil. Deoxyuridine + Orthophosphate <=> Uracil + 2-Deoxy-D-ribose 1-phosphate (R02484, EC 2.4.2.2). Catalysed by pyrimidine-nucleoside phosphorylase: deoA.
* Thymidine => dTMP. ATP + Thymidine <=> ADP + dTMP (R01567, EC 2.7.1.21). Catalysed by thymidine kinase: MDIS_00505.
* Thymidine <=> Thymine + 2-Deoxy-D-ribose 1-phosphate. Thymidine + Orthophosphate <=> Thymine + 2-Deoxy-D-ribose 1-phosphate (R01570, EC 2.4.2.2). Catalysed by pyrimidine-nucleoside phosphorylase: deoA.
* Cytosine <=> Cytidine. Cytidine + Orthophosphate <=> Cytosine + alpha-D-Ribose 1-phosphate (R02296, EC 2.4.2.2). Catalysed by pyrimidine-nucleoside phosphorylase: deoA.
* CMP <=> CDP. ATP + CMP <=> ADP + CDP (R00512, EC 2.7.4.25). Catalysed by CMP/dCMP kinase: MDIS_00320.
* CDP => dCDP. dCDP + Thioredoxin disulfide + H2O <=> Thioredoxin + CDP (R02024, EC 1.17.4.1). Catalysed by ribonucleoside-diphosphate reductase alpha chain: MDIS_00735; ribonucleoside-diphosphate reductase beta chain: MDIS_00725.
* dCMP <=> dCDP. ATP + dCMP <=> ADP + dCDP (R01665, EC 2.7.4.25). Catalysed by CMP/dCMP kinase: MDIS_00320.
* Deoxycytidine => Deoxyuridine. Deoxycytidine + H2O <=> Deoxyuridine + Ammonia (R02485, EC 3.5.4.5). Catalysed by cytidine deaminase: MDIS_00625.
* Cytidine => Uridine. Cytidine + H2O <=> Uridine + Ammonia (R01878, EC 3.5.4.5). Catalysed by cytidine deaminase: MDIS_00625.
* 2',3'-Cyclic UMP => 3'-UMP. 2',3'-Cyclic UMP + H2O <=> 3'-UMP (R03538, EC 3.1.4.16). Catalysed by 2',3'-cyclic-nucleotide 2'-phosphodiesterase: MDIS_01760.
* 2',3'-Cyclic CMP => 3'-CMP. 2',3'-Cyclic CMP + H2O <=> 3'-CMP (R03929, EC 3.1.4.16). Catalysed by 2',3'-cyclic-nucleotide 2'-phosphodiesterase: MDIS_01760.

Name of this pathway: Pyrimidine metabolism - Mesomycoplasma dispar
KEGG pathway mds00240
Class: Metabolism > Nucleotide metabolism
